Organism: Triticum dicoccoides
Source: MapMan bin assignment (PLAZA 5.0)

Genes assigned to this bin (7):
TRIDC1AG057690, TRIDC4AG051200, TRIDC5BG043310, TRIDC5BG079710, TRIDC4AG051170, TRIDC5AG019340, TRIDC1BG066400

MapMan bin: RNA biosynthesis > transcriptional regulation > transcriptional co-regulator (Pirin)
Identifier: 15.5.54
Parent bin: RNA biosynthesis > transcriptional regulation
